# Pyrimidine metabolism - Nitrosopumilus adriaticus
KEGG pathway nin00240
Organism: Nitrosopumilus adriaticus (Prokaryotes > Archaea > Nitrososphaerota > Nitrosopumilus)
Genes are placed on KEGG's reference pathway by orthology. The organism may not use every step.
Class: Metabolism > Nucleotide metabolism

Pyrimidine ribonucleotide biosynthesis, UMP => UDP/UTP,CDP/CTP (module M00052, complete in this genome)
1. UMP <=> UDP. ATP + UMP <=> ADP + UDP (R00158, EC 2.7.4.22). Catalysed by uridylate kinase: pyrH (NADRNF5_0173).
2. UDP <=> UTP. ATP + UDP <=> ADP + UTP (R00156, EC 2.7.4.6). Catalysed by nucleoside-diphosphate kinase: ndk (NADRNF5_2033).
3. UTP => CTP. ATP + UTP + Ammonia <=> ADP + Orthophosphate + CTP (R00571, EC 6.3.4.2). Catalysed by CTP synthase: pyrG (NADRNF5_1087). Alternatively: ATP + UTP + L-Glutamine + H2O <=> ADP + Orthophosphate + CTP + L-Glutamate (R00573, EC 6.3.4.2). Catalysed by CTP synthase: pyrG.
4. CTP <=> CDP. ATP + CDP <=> ADP + CTP (R00570, EC 2.7.4.6). Catalysed by nucleoside-diphosphate kinase: ndk.

De novo pyrimidine biosynthesis, glutamine (+ PRPP) => UMP (module M00051, partly present)
1. L-Glutamine => Carbamoyl phosphate. 2 ATP + L-Glutamine + HCO3- + H2O <=> 2 ADP + Orthophosphate + L-Glutamate + Carbamoyl phosphate (R00575, EC 6.3.5.5). Catalysed by carbamoyl-phosphate synthase large subunit: carB (NADRNF5_0850); carbamoyl-phosphate synthase small subunit: carA (NADRNF5_0849).
2. Carbamoyl phosphate => N-Carbamoyl-L-aspartate. Carbamoyl phosphate + L-Aspartate <=> Orthophosphate + N-Carbamoyl-L-aspartate (R01397, EC 2.1.3.2). Catalysed by aspartate carbamoyltransferase catalytic subunit: pyrB (NADRNF5_0192); aspartate carbamoyltransferase regulatory subunit: pyrI (NADRNF5_0191).
3. N-Carbamoyl-L-aspartate <=> (S)-Dihydroorotate. Reaction R01993. No gene is listed for this step.
4. (S)-Dihydroorotate <=> Orotate. (S)-Dihydroorotate + NAD+ <=> Orotate + H+ + NADH (R01869, EC 1.3.1.14). Catalysed by dihydroorotate dehydrogenase electron transfer subunit: pyrK (NADRNF5_0491); dihydroorotate dehydrogenase (NAD+) catalytic subunit: pyrD (NADRNF5_0490).
5. Orotate + 5-Phospho-alpha-D-ribose 1-diphosphate <=> Orotidine 5'-phosphate. Orotidine 5'-phosphate + Diphosphate <=> Orotate + 5-Phospho-alpha-D-ribose 1-diphosphate (R01870, EC 2.4.2.10). Catalysed by orotate phosphoribosyltransferase: pyrE (NADRNF5_1962).
6. Orotidine 5'-phosphate => UMP. Orotidine 5'-phosphate <=> UMP + CO2 (R00965, EC 4.1.1.23). Catalysed by orotidine-5'-phosphate decarboxylase: NADRNF5_0461.

Deoxyribonucleotide biosynthesis, ADP/GDP/CDP/UDP => dATP/dGTP/dCTP/dUTP (module M00053, partly present)
1. ADP => dADP. dADP + Thioredoxin disulfide + H2O <=> Thioredoxin + ADP (R02017, EC 1.17.4.1). Catalysed by ribonucleoside-diphosphate reductase alpha chain: NADRNF5_0253.
2. dADP => dATP. ATP + dADP <=> ADP + dATP (R01137, EC 2.7.4.6). Catalysed by nucleoside-diphosphate kinase: ndk.
3. New starting compound: GDP => dGDP. dGDP + Thioredoxin disulfide + H2O <=> GDP + Thioredoxin (R02019, EC 1.17.4.1). Catalysed by ribonucleoside-diphosphate reductase alpha chain: NADRNF5_0253.
4. dGDP => dGTP. ATP + dGDP <=> ADP + dGTP (R01857, EC 2.7.4.6). Catalysed by nucleoside-diphosphate kinase: ndk.
5. New starting compound: CDP => dCDP. dCDP + Thioredoxin disulfide + H2O <=> Thioredoxin + CDP (R02024, EC 1.17.4.1). Catalysed by ribonucleoside-diphosphate reductase alpha chain: NADRNF5_0253.
6. dCDP <=> dCTP. ATP + dCDP <=> ADP + dCTP (R02326, EC 2.7.4.6). Catalysed by nucleoside-diphosphate kinase: ndk.
7. New starting compound: UDP => dUDP. dUDP + Thioredoxin disulfide + H2O <=> Thioredoxin + UDP (R02018, EC 1.17.4.1). Catalysed by ribonucleoside-diphosphate reductase alpha chain: NADRNF5_0253.
8. dUDP <=> dUTP. ATP + dUDP <=> ADP + dUTP (R02331, EC 2.7.4.6). Catalysed by nucleoside-diphosphate kinase: ndk.

Further reactions
- 5,6-Dihydrouracil <=> 3-Ureidopropionate. 5,6-Dihydrouracil + H2O <=> 3-Ureidopropionate (R02269, EC 3.5.2.2). Catalysed by dihydropyrimidinase: NADRNF5_2043.
- (R)-5,6-Dihydrothymine <=> (R)-3-Ureidoisobutyrate. (R)-5,6-Dihydrothymine + H2O <=> (R)-3-Ureidoisobutyrate (R03055, EC 3.5.2.2). Catalysed by dihydropyrimidinase: NADRNF5_2043.
- dTMP => dTDP. ATP + dTMP <=> ADP + dTDP (R02094, EC 2.7.4.9). Catalysed by dTMP kinase: tmk (NADRNF5_0171).
- dTDP <=> dTTP. ATP + dTDP <=> ADP + dTTP (R02093, EC 2.7.4.6). Catalysed by nucleoside-diphosphate kinase: ndk.
- dUMP => dUDP. ATP + dUMP <=> ADP + dUDP (R02098, EC 2.7.4.9). Catalysed by dTMP kinase: tmk.
- UTP => dUTP. UTP + Formate <=> dUTP + CO2 + H2O (R11635, EC 1.1.98.6). Catalysed by ribonucleoside-triphosphate reductase (formate): NADRNF5_0252.
- CMP <=> CDP. ATP + CMP <=> ADP + CDP (R00512, EC 2.7.4.25). Catalysed by CMP/dCMP kinase: cmk (NADRNF5_1774).
- dCMP => dUMP. dCMP + H2O <=> dUMP + Ammonia (R01663, EC 3.5.4.12). Catalysed by dCMP deaminase: NADRNF5_1028.
- dCMP <=> dCDP. ATP + dCMP <=> ADP + dCDP (R01665, EC 2.7.4.25). Catalysed by CMP/dCMP kinase: cmk.
- 2'-Deoxy-5-hydroxymethylcytidine-5'-diphosphate => 2'-Deoxy-5-hydroxymethylcytidine-5'-triphosphate. 2'-Deoxy-5-hydroxymethylcytidine-5'-diphosphate + ATP <=> 2'-Deoxy-5-hydroxymethylcytidine-5'-triphosphate + ADP (R00139, EC 2.7.4.6). Catalysed by nucleoside-diphosphate kinase: ndk.
- CTP => dCTP. CTP + Formate <=> dCTP + CO2 + H2O (R11636, EC 1.1.98.6). Catalysed by ribonucleoside-triphosphate reductase (formate): NADRNF5_0252.
- P1,P4-Bis(5'-uridyl) tetraphosphate => UTP. P1,P4-Bis(5'-uridyl) tetraphosphate + H2O <=> UTP + UMP (R00969, EC 3.6.1.17). Catalysed by bis(5'-nucleosidyl)-tetraphosphatase: NADRNF5_0462.

Modules complete in this genome
- Pyrimidine ribonucleotide biosynthesis, UMP => UDP/UTP,CDP/CTP (M00052)
